Organism: Phytobacter MRY16-398, genome GCF_003925915.1 (Gammaproteobacteria); 10 of 10 orthologous groups of one pathway present.

- PyrB, Asparta (COG0540; Hte carbamoyltransferase, catalytic subunit): MRY16398_RS25480 (WP_039077730.1, 311 aa)
- PyrC, Dihydroorotase (COG0418; EC 3.5.2.3): MRY16398_RS10765 (WP_125124339.1, 348 aa)
- AllB, Dihydroorotase (COG0044; EC 3.5.2.3): MRY16398_RS21540 (WP_125125150.1, 482 aa)
- PyrD, Dihydroorotate dehydrogenase (COG0167; EC 1.3.5.2): MRY16398_RS19065 (WP_125125007.1, 336 aa), MRY16398_RS21535 (WP_071193938.1, 434 aa)
- PyrE, Orotate phosphoribosyltransferase (COG0461; EC 2.4.2.10): MRY16398_RS00570 (WP_039080111.1, 213 aa)
- PyrF, Orotidine-5'-phosphate decarboxylase (COG0284; EC 4.1.1.23): MRY16398_RS15515 (WP_125124745.1, 245 aa)
- Adk, Adenylate kinase (COG0563; EC 2.7.4.3): MRY16398_RS14865 (WP_039079071.1, 176 aa), MRY16398_RS22180 (WP_041852454.1, 214 aa)
- PyrH, Uridylate kinase (COG0528; EC 2.7.4.22): MRY16398_RS23625 (WP_039078434.1, 241 aa)
- Ndk, Nucleoside diphosphate kinase (COG0105; EC 2.7.4.6): MRY16398_RS06990 (WP_039079665.1, 143 aa)
- PyrG, CTP synthase (UTP-ammonia lyase) (COG0504; EC 6.3.4.2): MRY16398_RS05205 (WP_125123936.1, 545 aa), MRY16398_RS11240 (WP_041851676.1, 235 aa)

Pathway or system: Pyrimidine biosynthesis.
